A KEGG organism pathway
Organism: Salegentibacter sp. T436 (Prokaryotes > Bacteria > Bacteroidota > Salegentibacter)
Genes are placed on KEGG's reference pathway by orthology. The organism may not use every step.
Only part of this genome's gene assignments is listed here.

## Reaction sequence 1
1) Chorismate => Anthranilate. Chorismate + Ammonia <=> Anthranilate + Pyruvate + H2O (R00985, EC 4.1.3.27). Catalysed by anthranilate synthase component I: AO058_09560; anthranilate synthase component II: AO058_09555. Alternatively: Chorismate + L-Glutamine <=> Anthranilate + Pyruvate + L-Glutamate (R00986, EC 4.1.3.27). Catalysed by anthranilate synthase component I: AO058_09560; anthranilate synthase component II: AO058_09555.
2) Anthranilate <=> N-(5-Phospho-D-ribosyl)anthranilate. N-(5-Phospho-D-ribosyl)anthranilate + Diphosphate <=> Anthranilate + 5-Phospho-alpha-D-ribose 1-diphosphate (R01073, EC 2.4.2.18). Catalysed by anthranilate phosphoribosyltransferase: AO058_09550.
3) N-(5-Phospho-D-ribosyl)anthranilate <=> 1-(2-Carboxyphenylamino)-1-deoxy-D-ribulose 5-phosphate (R03509, EC 5.3.1.24). Catalysed by phosphoribosylanthranilate isomerase: AO058_09540.
4) 1-(2-Carboxyphenylamino)-1-deoxy-D-ribulose 5-phosphate <=> Indoleglycerol phosphate. 1-(2-Carboxyphenylamino)-1-deoxy-D-ribulose 5-phosphate <=> Indoleglycerol phosphate + CO2 + H2O (R03508, EC 4.1.1.48). Catalysed by indole-3-glycerol phosphate synthase: AO058_09545.
5) Indoleglycerol phosphate <=> L-Tryptophan. L-Serine + Indoleglycerol phosphate <=> L-Tryptophan + D-Glyceraldehyde 3-phosphate + H2O (R02722, EC 4.2.1.20). Catalysed by tryptophan synthase alpha chain: AO058_09530; tryptophan synthase beta chain: AO058_09535.

## Reaction sequence 2 (genes listed for only part of it)
1) Phosphoenolpyruvate + D-Erythrose 4-phosphate => 2-Dehydro-3-deoxy-D-arabino-heptonate 7-phosphate. Reaction R01826.
2) 2-Dehydro-3-deoxy-D-arabino-heptonate 7-phosphate => 3-Dehydroquinate. 2-Dehydro-3-deoxy-D-arabino-heptonate 7-phosphate <=> 3-Dehydroquinate + Orthophosphate (R03083, EC 4.2.3.4). Catalysed by 3-dehydroquinate synthase: AO058_11125.
3) 3-Dehydroquinate <=> 3-Dehydroshikimate. 3-Dehydroquinate <=> 3-Dehydroshikimate + H2O (R03084, EC 4.2.1.10). Catalysed by 3-dehydroquinate dehydratase II: AO058_14625.
4) 3-Dehydroshikimate <=> Shikimate. Reaction R02413.
5) Shikimate => Shikimate 3-phosphate. ATP + Shikimate <=> ADP + Shikimate 3-phosphate (R02412, EC 2.7.1.71). Catalysed by shikimate kinase: AO058_16740.
6) Shikimate 3-phosphate <=> 5-O-(1-Carboxyvinyl)-3-phosphoshikimate. Phosphoenolpyruvate + Shikimate 3-phosphate <=> Orthophosphate + 5-O-(1-Carboxyvinyl)-3-phosphoshikimate (R03460, EC 2.5.1.19). Catalysed by 3-phosphoshikimate 1-carboxyvinyltransferase: AO058_00780.
7) 5-O-(1-Carboxyvinyl)-3-phosphoshikimate => Chorismate. 5-O-(1-Carboxyvinyl)-3-phosphoshikimate <=> Chorismate + Orthophosphate (R01714, EC 4.2.3.5). Catalysed by chorismate synthase: AO058_12320.

## Reaction sequence 3
1) Chorismate <=> Prephenate (R01715, EC 5.4.99.5). Catalysed by chorismate mutase: AO058_00805.
2) Prephenate => Phenylpyruvate. Prephenate <=> Phenylpyruvate + H2O + CO2 (R01373, EC 4.2.1.51). Catalysed by prephenate dehydratase: AO058_00820.
3) Phenylpyruvate <=> L-Phenylalanine. L-Phenylalanine + 2-Oxoglutarate <=> Phenylpyruvate + L-Glutamate (R00694, EC 2.6.1.1, 2.6.1.9). Catalysed by aspartate aminotransferase: AO058_00120, AO058_09435; histidinol-phosphate aminotransferase: AO058_11875.

## Reaction sequence 4
1) Chorismate <=> Prephenate. Reaction R01715 (AO058_00805), as in step 1 of reaction sequence 3.
2) Prephenate <=> 3-(4-Hydroxyphenyl)pyruvate. Prephenate + NAD+ <=> 3-(4-Hydroxyphenyl)pyruvate + CO2 + NADH + H+ (R01728, EC 1.3.1.12). Catalysed by prephenate dehydrogenase: AO058_00810.
3) 3-(4-Hydroxyphenyl)pyruvate <=> L-Tyrosine. L-Tyrosine + 2-Oxoglutarate <=> 3-(4-Hydroxyphenyl)pyruvate + L-Glutamate (R00734, EC 2.6.1.1, 2.6.1.9). Catalysed by aspartate aminotransferase: AO058_00120, AO058_09435; histidinol-phosphate aminotransferase: AO058_11875.

## Further reactions
  L-Arogenate => L-Phenylalanine. L-Arogenate <=> L-Phenylalanine + H2O + CO2 (R00691, EC 4.2.1.51). Catalysed by prephenate dehydratase: AO058_00820.
  Indoleglycerol phosphate <=> Indole. Indoleglycerol phosphate <=> Indole + D-Glyceraldehyde 3-phosphate (R02340, EC 4.2.1.20). Catalysed by tryptophan synthase alpha chain: AO058_09530; tryptophan synthase beta chain: AO058_09535.
  Indole => L-Tryptophan. L-Serine + Indole <=> L-Tryptophan + H2O (R00674, EC 4.2.1.20). Catalysed by tryptophan synthase alpha chain: AO058_09530; tryptophan synthase beta chain: AO058_09535.
  L-Phenylalanine => L-Tyrosine. Tetrahydrobiopterin + L-Phenylalanine + Oxygen <=> Dihydrobiopterin + L-Tyrosine + H2O (R01795, EC 1.14.16.1). Catalysed by phenylalanine-4-hydroxylase: AO058_07540.

The pathway described above: Phenylalanine, tyrosine and tryptophan biosynthesis - Salegentibacter sp. T436
KEGG pathway salt00400
Class: Metabolism > Amino acid metabolism

## Modules complete in this genome
  Tryptophan biosynthesis, chorismate => tryptophan (M00023)
